Organism: Prunus mume
Source: PlantRegMap
Method: promoter scan with the factor's binding motif, no further support

Genes with the motif in their promoter (250):
LOC103318655, LOC103318815, LOC103318851, LOC103319008, LOC103319072, LOC103319089, LOC103319212, LOC103319316, LOC103319501, LOC103319613, LOC103319643, LOC103319726, LOC103319898, LOC103319918, LOC103319985, LOC103320036, LOC103320286, LOC103320334, LOC103320377, LOC103320437, LOC103320534, LOC103320663, LOC103320740, LOC103320923, LOC103320946,
LOC103321179, LOC103321180, LOC103321218, LOC103321241, LOC103321246, LOC103322124, LOC103322127, LOC103322152, LOC103322208, LOC103322325, LOC103322349, LOC103322362, LOC103322372, LOC103322518, LOC103322523, LOC103322540, LOC103322569, LOC103322643, LOC103322735, LOC103322785, LOC103322820, LOC103322871, LOC103322980, LOC103323117, LOC103323131,
LOC103323139, LOC103323140, LOC103323185, LOC103323232, LOC103323543, LOC103323582, LOC103323649, LOC103324053, LOC103324055, LOC103324090, LOC103324300, LOC103324418, LOC103324495, LOC103324572, LOC103325090, LOC103325469, LOC103325680, LOC103325847, LOC103325883, LOC103325904, LOC103326314, LOC103326478, LOC103326557, LOC103326600, LOC103326630,
LOC103326710, LOC103326732, LOC103326812, LOC103326833, LOC103326931, LOC103327107, LOC103327229, LOC103327251, LOC103327318, LOC103327365, LOC103327582, LOC103327643, LOC103327743, LOC103328138, LOC103328223, LOC103328269, LOC103328351, LOC103328481, LOC103328482, LOC103328547, LOC103328556, LOC103328657, LOC103328722, LOC103328990, LOC103328993,
LOC103329156, LOC103329325, LOC103329397, LOC103329644, LOC103329837, LOC103330137, LOC103330218, LOC103330394, LOC103330407, LOC103330408, LOC103330613, LOC103330657, LOC103330969, LOC103331037, LOC103331071, LOC103331150, LOC103331501, LOC103331585, LOC103331832, LOC103331972, LOC103332037, LOC103332208, LOC103332406, LOC103332475, LOC103332944,
LOC103333011, LOC103333030, LOC103333154, LOC103333324, LOC103333386, LOC103333461, LOC103333515, LOC103333657, LOC103333719, LOC103333721, LOC103333815, LOC103334158, LOC103334187, LOC103334242, LOC103334387, LOC103334599, LOC103334912, LOC103335055, LOC103335077, LOC103335362, LOC103335466, LOC103335512, LOC103335628, LOC103335785, LOC103335801,
LOC103335893, LOC103336425, LOC103336483, LOC103336508, LOC103336521, LOC103336525, LOC103336532, LOC103336617, LOC103336659, LOC103336780, LOC103336850, LOC103336897, LOC103336899, LOC103336908, LOC103336993, LOC103337047, LOC103337147, LOC103337243, LOC103337245, LOC103337272, LOC103337658, LOC103337752, LOC103337754, LOC103338186, LOC103338316,
LOC103338412, LOC103338420, LOC103338490, LOC103338565, LOC103338676, LOC103338736, LOC103338737, LOC103338799, LOC103338911, LOC103339125, LOC103339254, LOC103339285, LOC103339401, LOC103339411, LOC103339677, LOC103339693, LOC103339745, LOC103339791, LOC103339952, LOC103340080, LOC103340265, LOC103340398, LOC103340399, LOC103340506, LOC103340531,
LOC103340636, LOC103340740, LOC103340902, LOC103341331, LOC103341789, LOC103342004, LOC103342064, LOC103342065, LOC103342491, LOC103342570, LOC103342644, LOC103342729, LOC103342730, LOC103342793, LOC103342815, LOC103342922, LOC103343199, LOC103343201, LOC103343421, LOC103343450, LOC103343555, LOC103343593, LOC103343600, LOC103344014, LOC103344140,
LOC103344161, LOC103344179, LOC103344216, LOC103344498, LOC103344552, LOC103344590, LOC107880089, LOC107880143, LOC107880546, LOC107880700, LOC107880886, LOC107880912, LOC107880923, LOC107880952, LOC107881084, LOC107881098, LOC107881728, LOC107881816, LOC107881971, LOC107882003, LOC107882012, LOC107882116, TRNAM-CAU, TRNAN-GUU, TRNAQ-UUG

Regulon: LOC103332956 targets
